Coenzyme A biosynthesis in Neorhizobium lilium

Class: Cofactor biosynthesis. Proteins placed by automatic annotation (unreviewed entries).

Sub-pathway: CoA from (R)-pantothenate
Step 1 of 5: pantothenate kinase (EC 2.7.1.33). Genes: coaA (EPK99_24405, A0A3S3RFV9)
  (R)-pantothenate + ATP = (R)-4'-phosphopantothenate + ADP + H(+) [RHEA:16373]
Step 3 of 5: phosphopantothenoylcysteine decarboxylase (EC 4.1.1.36); phosphopantothenate--cysteine ligase (CTP) (EC 6.3.2.5). Genes: coaBC (EPK99_14010, A0A444LF25)
  N-[(R)-4-phosphopantothenoyl]-L-cysteine + H(+) = (R)-4'-phosphopantetheine + CO2 [RHEA:16793]
  (R)-4'-phosphopantothenate + L-cysteine + CTP = N-[(R)-4-phosphopantothenoyl]-L-cysteine + CMP + diphosphate + H(+) [RHEA:19397]
Step 4 of 5: pantetheine-phosphate adenylyltransferase (EC 2.7.7.3). Genes: coaD (EPK99_06155, A0A444LGR3)
  (R)-4'-phosphopantetheine + ATP + H(+) = 3'-dephospho-CoA + diphosphate [RHEA:19801]
Step 5 of 5: dephospho-CoA kinase (EC 2.7.1.24). Genes: coaE (EPK99_24235, A0A444LAE0)
  3'-dephospho-CoA + ATP = ADP + CoA + H(+) [RHEA:18245]
